Protein neddylation in Fulmarus glacialis

Class: Protein modification. Proteins placed by automatic annotation (unreviewed entries).

Other members. Genes: N327_06353 (A0A093J5G2)
